Protoporphyrin-IX biosynthesis in Fusarium oxysporum f. sp. raphani 54005

Class: Porphyrin-containing compound metabolism. Proteins placed by automatic annotation (unreviewed entries).

Sub-pathway: 5-aminolevulinate from glycine
Step 1 of 1: 5-aminolevulinate synthase (EC 2.3.1.37). Genes: FOQG_00969 (X0DC49)
  succinyl-CoA + glycine + H(+) = 5-aminolevulinate + CO2 + CoA [RHEA:12921]

Sub-pathway: coproporphyrinogen-III from 5-aminolevulinate
Step 1 of 4: porphobilinogen synthase (EC 4.2.1.24). Genes: FOQG_06625 (X0CAG0)
  2 5-aminolevulinate = porphobilinogen + 2 H2O + H(+) [RHEA:24064]
Step 2 of 4: hydroxymethylbilane synthase (EC 2.5.1.61). Genes: FOQG_04164 (X0CXL9)
  4 porphobilinogen + H2O = hydroxymethylbilane + 4 NH4(+) [RHEA:13185]
Step 4 of 4: uroporphyrinogen decarboxylase (EC 4.1.1.37). Genes: FOQG_07797 (X0C4E0)
  uroporphyrinogen III + 4 H(+) = coproporphyrinogen III + 4 CO2 [RHEA:19865]
  uroporphyrinogen I + 4 H(+) = coproporphyrinogen I + 4 CO2 [RHEA:31239]

Sub-pathway: protoporphyrin-IX from protoporphyrinogen-IX
Step 1 of 1: protoporphyrinogen oxidase (EC 1.3.3.4). Genes: FOQG_07896 (X0CDE4)
  protoporphyrinogen IX + 3 O2 = protoporphyrin IX + 3 H2O2 [RHEA:25576]

Not placed at a step:
Other members. Genes: FOQG_05158 (X0CFD4), FOQG_02806 (X0CUA7)
